Organism: Sorghum bicolor
Source: PlantRegMap (part 2 of 2)
Method: promoter scan with the factor's binding motif, no further support

Genes with the motif in their promoter, continued:
Sobic.003G218900, Sobic.001G130600, Sobic.005G200100, Sobic.003G198080, Sobic.002G431300, Sobic.005G111900, Sobic.009G012100, Sobic.007G216800, Sobic.005G227101, Sobic.001G534600, Sobic.004G088400, Sobic.002G138100, Sobic.002G065400, Sobic.004G186500, Sobic.005G067300, Sobic.001G445600, Sobic.002G344100, Sobic.010G276850, Sobic.001G012600, Sobic.010G152800, Sobic.007G006900, Sobic.002G273000, Sobic.005G146966, Sobic.005G107300, Sobic.003G351401,
Sobic.006G102800, Sobic.002G384100, Sobic.010G164900, Sobic.005G198000, Sobic.008G143100, Sobic.001G523800, Sobic.004G317600, Sobic.002G032033, Sobic.004G006800, Sobic.006G010600, Sobic.006G125100, Sobic.003G376000, Sobic.005G151000, Sobic.004G203500, Sobic.006G087250, Sobic.007G025000, Sobic.001G347400, Sobic.008G139000, Sobic.003G062400, Sobic.009G137300, Sobic.007G051000, Sobic.003G007800, Sobic.002G008900, Sobic.003G039800, Sobic.010G207100,
Sobic.003G088700, Sobic.010G094800, Sobic.003G314600, Sobic.004G016000, Sobic.002G065700, Sobic.007G153100, Sobic.008G111400, Sobic.007G015000, Sobic.001G440700, Sobic.003G040900, Sobic.004G328500, Sobic.006G079400, Sobic.004G174400, Sobic.006G244800, Sobic.004G274100, Sobic.003G298400, Sobic.002G403966, Sobic.007G130701, Sobic.001G261549, Sobic.006G032200, Sobic.008G042250, Sobic.002G063400, Sobic.006G066650, Sobic.004G020100, Sobic.002G093000,
Sobic.K001900, Sobic.009G072500, Sobic.004G343100, Sobic.005G060100, Sobic.003G041500, Sobic.010G252100, Sobic.006G184200, Sobic.009G059866, Sobic.004G031400, Sobic.009G140300, Sobic.008G069600, Sobic.006G042200, Sobic.008G008500, Sobic.007G216900, Sobic.009G259500, Sobic.003G129800, Sobic.003G409600, Sobic.005G185200, Sobic.002G405000, Sobic.006G080400, Sobic.010G247900, Sobic.009G176300, Sobic.002G152200, Sobic.005G096450, Sobic.007G057800,
Sobic.002G284200, Sobic.002G117400, Sobic.002G229700, Sobic.004G191700, Sobic.001G306600, Sobic.001G189700, Sobic.010G279800, Sobic.009G195900, Sobic.003G202100, Sobic.002G286150, Sobic.003G146100, Sobic.004G141400, Sobic.004G277200, Sobic.010G132550, Sobic.007G038366, Sobic.001G091400, Sobic.002G168750, Sobic.005G156600, Sobic.003G377500, Sobic.001G327100, Sobic.009G209400, Sobic.002G373800, Sobic.002G362800, Sobic.001G441400, Sobic.001G233700,
Sobic.007G169600, Sobic.001G335500, Sobic.006G124100, Sobic.003G164200, Sobic.010G009100, Sobic.008G017100, Sobic.001G221000, Sobic.001G014400, Sobic.001G392400, Sobic.003G219500, Sobic.003G102700, Sobic.001G314700, Sobic.004G058600, Sobic.008G089900, Sobic.006G251500, Sobic.001G183800, Sobic.003G403000, Sobic.003G098401, Sobic.002G219300, Sobic.006G076800, Sobic.001G180500, Sobic.004G330300, Sobic.001G489150, Sobic.007G224600, Sobic.004G203800,
Sobic.010G125833, Sobic.004G335200, Sobic.005G148201, Sobic.004G206300, Sobic.009G053400, Sobic.004G174700, Sobic.003G156500, Sobic.010G016600, Sobic.009G060800, Sobic.002G338300, Sobic.006G070032, Sobic.008G129100, Sobic.001G255400, Sobic.008G032000, Sobic.005G159801, Sobic.001G450600, Sobic.010G188600, Sobic.006G136100, Sobic.002G035400, Sobic.003G122800, Sobic.006G150300, Sobic.003G280800, Sobic.006G111200, Sobic.002G168400, Sobic.003G053500,
Sobic.009G153600, Sobic.009G145350, Sobic.007G115801, Sobic.003G438800, Sobic.003G135101, Sobic.003G036800, Sobic.009G083200, Sobic.009G248900, Sobic.001G250800, Sobic.001G502000, Sobic.007G172800, Sobic.010G192800, Sobic.004G119000, Sobic.010G226000, Sobic.001G455900, Sobic.004G189400, Sobic.008G151500, Sobic.001G512900, Sobic.004G274700, Sobic.005G023400, Sobic.003G434900, Sobic.006G204600, Sobic.003G102000, Sobic.009G050900, Sobic.010G130800,
Sobic.007G152900, Sobic.007G111500, Sobic.009G041800, Sobic.001G198300, Sobic.007G210600, Sobic.003G272500, Sobic.004G352500, Sobic.005G102100, Sobic.007G154500, Sobic.007G066824, Sobic.007G041500, Sobic.009G013900, Sobic.002G042400, Sobic.001G194200, Sobic.007G002600, Sobic.003G228000, Sobic.003G109300, Sobic.007G149550, Sobic.006G156300, Sobic.004G190300, Sobic.006G128800, Sobic.003G183850, Sobic.004G076300, Sobic.001G107001, Sobic.010G023900,
Sobic.002G183800, Sobic.003G079600, Sobic.007G009100, Sobic.003G091400, Sobic.004G090400, Sobic.010G262400, Sobic.006G007001, Sobic.010G259200, Sobic.008G057000, Sobic.001G136850, Sobic.008G035600, Sobic.009G138500, Sobic.006G252466, Sobic.002G385300, Sobic.010G159000, Sobic.004G188300, Sobic.003G194800, Sobic.010G227400, Sobic.003G221600, Sobic.006G182800, Sobic.003G131300, Sobic.005G221550, Sobic.004G190200, Sobic.005G114500, Sobic.004G169966,
Sobic.002G003400, Sobic.001G217100, Sobic.006G178000, Sobic.007G056700, Sobic.003G135600, Sobic.002G371000, Sobic.004G077700, Sobic.009G072000, Sobic.001G270600, Sobic.003G365000, Sobic.001G186600, Sobic.001G064200, Sobic.010G152600, Sobic.001G133800, Sobic.002G148100, Sobic.005G102451, Sobic.004G053800, Sobic.001G187600, Sobic.002G316400, Sobic.003G358600, Sobic.004G221500, Sobic.010G279900, Sobic.003G248000, Sobic.002G179400, Sobic.005G001500,
Sobic.009G088600, Sobic.010G259800, Sobic.010G086900, Sobic.010G111300, Sobic.001G258000, Sobic.007G054100, Sobic.001G249800, Sobic.002G215600, Sobic.010G275700, Sobic.008G101400, Sobic.002G046400, Sobic.008G009000, Sobic.009G132700, Sobic.001G103400, Sobic.008G094600, Sobic.002G384000, Sobic.005G005400, Sobic.008G061701, Sobic.009G061500, Sobic.008G022400, Sobic.003G095000, Sobic.007G180600, Sobic.007G132600, Sobic.005G126600, Sobic.002G141900,
Sobic.001G329701, Sobic.003G059600, Sobic.001G535800, Sobic.001G059700, Sobic.001G542500, Sobic.002G104300, Sobic.005G057700, Sobic.008G021400, Sobic.007G213300, Sobic.001G069500, Sobic.006G016800, Sobic.001G284300, Sobic.010G209400, Sobic.002G410700, Sobic.004G057400, Sobic.005G216000, Sobic.003G251600, Sobic.003G099400, Sobic.001G066100, Sobic.004G068200, Sobic.001G345200, Sobic.003G359400, Sobic.003G145500, Sobic.003G017800, Sobic.001G510200,
Sobic.008G159000, Sobic.004G357700, Sobic.007G111300, Sobic.003G198600, Sobic.006G043300, Sobic.001G268200, Sobic.004G355401, Sobic.006G095700, Sobic.004G000700, Sobic.002G300850, Sobic.008G068601, Sobic.008G172700, Sobic.K014100, Sobic.003G402000, Sobic.003G370800, Sobic.007G052100, Sobic.009G152120, Sobic.009G190800, Sobic.009G082100, Sobic.001G214800, Sobic.004G320000, Sobic.002G107900, Sobic.009G119501, Sobic.004G051700, Sobic.006G141800,
Sobic.010G139301, Sobic.006G036100, Sobic.007G212200, Sobic.008G022500, Sobic.003G440400, Sobic.010G017501, Sobic.006G035600, Sobic.003G145000, Sobic.008G076500, Sobic.009G210100, Sobic.010G228700, Sobic.010G254700, Sobic.010G279700, Sobic.002G321400, Sobic.003G342600, Sobic.009G240700, Sobic.002G096000, Sobic.005G064700, Sobic.001G228200, Sobic.002G336600, Sobic.004G052900, Sobic.002G353300, Sobic.009G112101, Sobic.006G233900, Sobic.006G208000,
Sobic.002G042600, Sobic.002G036000, Sobic.010G011300, Sobic.004G088800, Sobic.008G044900, Sobic.007G207900, Sobic.007G000600, Sobic.009G001500, Sobic.008G152900, Sobic.004G317200, Sobic.007G067008, Sobic.010G004200, Sobic.002G113800, Sobic.002G055800, Sobic.002G430000, Sobic.004G065200, Sobic.009G007200, Sobic.004G165300, Sobic.009G197400, Sobic.006G053651, Sobic.001G493400, Sobic.001G097200, Sobic.010G077650, Sobic.003G086600, Sobic.004G038600,
Sobic.007G091900, Sobic.009G182600, Sobic.007G050100, Sobic.002G056100, Sobic.004G328000, Sobic.005G005300, Sobic.004G232800, Sobic.010G208600, Sobic.007G070300, Sobic.001G473800, Sobic.003G148400, Sobic.004G347900, Sobic.003G387100, Sobic.002G175100, Sobic.005G217400, Sobic.003G126300, Sobic.005G029000, Sobic.008G075600, Sobic.007G206500, Sobic.001G451400, Sobic.004G351100, Sobic.010G220500, Sobic.010G198000, Sobic.003G124000, Sobic.003G275000,
Sobic.004G069100, Sobic.001G265400, Sobic.005G124100, Sobic.004G281700, Sobic.001G068132, Sobic.004G050700, Sobic.006G222100, Sobic.010G251501, Sobic.003G383200, Sobic.010G164150, Sobic.009G129800, Sobic.001G341400, Sobic.010G091333, Sobic.006G203100, Sobic.002G009600, Sobic.007G214800, Sobic.002G199400, Sobic.001G465500, Sobic.006G091000, Sobic.009G084900, Sobic.003G153000, Sobic.006G038100, Sobic.009G250800, Sobic.003G374200, Sobic.001G120500,
Sobic.006G279800, Sobic.001G348700, Sobic.009G023050, Sobic.001G532300, Sobic.009G079300, Sobic.005G094600, Sobic.009G019550, Sobic.003G371750, Sobic.009G196400, Sobic.008G059400, Sobic.002G161100, Sobic.004G085000, Sobic.004G037500, Sobic.003G244000, Sobic.001G426800, Sobic.010G117400, Sobic.009G162500, Sobic.010G050400, Sobic.005G160801, Sobic.002G069232, Sobic.008G156500, Sobic.006G133400, Sobic.010G205600, Sobic.005G108801, Sobic.008G009300,
Sobic.004G285400, Sobic.006G043750, Sobic.001G326000, Sobic.001G182200, Sobic.002G336000, Sobic.008G003300, Sobic.001G113700, Sobic.006G158100, Sobic.001G537200, Sobic.005G061100, Sobic.006G095400, Sobic.003G439100, Sobic.002G009401, Sobic.003G038901, Sobic.001G315800, Sobic.009G098300, Sobic.003G036000, Sobic.010G138900, Sobic.004G262300, Sobic.007G003400, Sobic.008G104400, Sobic.001G216701, Sobic.001G416600, Sobic.003G180200, Sobic.002G306700,
Sobic.003G088100, Sobic.008G141833, Sobic.010G047000, Sobic.003G085200, Sobic.001G542450, Sobic.001G032700, Sobic.003G311900, Sobic.001G489400, Sobic.001G350501, Sobic.003G192600, Sobic.003G090650, Sobic.002G089700, Sobic.010G034600, Sobic.002G429800, Sobic.003G124400, Sobic.008G110000, Sobic.001G161800, Sobic.005G226500, Sobic.002G231300, Sobic.009G152100, Sobic.003G412700, Sobic.002G245300, Sobic.006G280050, Sobic.003G238700, Sobic.002G299000,
Sobic.003G260200, Sobic.001G185500, Sobic.008G099000, Sobic.009G122500, Sobic.010G143200, Sobic.001G135200, Sobic.003G296800, Sobic.007G068000, Sobic.002G234400, Sobic.005G193300, Sobic.003G391400, Sobic.007G195701, Sobic.003G342300, Sobic.006G038700, Sobic.007G064500, Sobic.003G391500, Sobic.010G110601, Sobic.003G093100, Sobic.006G130100, Sobic.003G315900, Sobic.005G123450, Sobic.001G469200, Sobic.009G066600, Sobic.009G180400, Sobic.005G198800,
Sobic.007G110500, Sobic.005G038500, Sobic.002G311900, Sobic.001G137600, Sobic.002G187600, Sobic.006G227400, Sobic.010G037200, Sobic.008G063600, Sobic.004G290900, Sobic.006G020200, Sobic.003G008700, Sobic.001G377800, Sobic.003G001550, Sobic.006G040800, Sobic.002G118101, Sobic.001G387000, Sobic.002G261700, Sobic.002G076100, Sobic.010G144100, Sobic.003G059450, Sobic.002G041900, Sobic.002G373500, Sobic.006G018800, Sobic.003G434300, Sobic.003G114100,
Sobic.005G029866, Sobic.002G271400, Sobic.001G493800, Sobic.005G191900, Sobic.001G383600, Sobic.003G328600, Sobic.004G335300, Sobic.005G129764, Sobic.009G246700, Sobic.002G374400, Sobic.002G302400, Sobic.002G124100, Sobic.003G415600, Sobic.009G121000, Sobic.009G105500, Sobic.002G418800, Sobic.004G135700, Sobic.002G039000, Sobic.008G120066, Sobic.004G296500, Sobic.009G065400, Sobic.002G016300, Sobic.002G108700, Sobic.003G350800, Sobic.006G164300,
Sobic.006G013000, Sobic.001G335000, Sobic.001G329200, Sobic.001G241200, Sobic.003G107000, Sobic.009G107200, Sobic.005G182000, Sobic.010G074500, Sobic.003G189700, Sobic.002G062700, Sobic.002G026200, Sobic.003G236450, Sobic.008G096700, Sobic.010G186300, Sobic.001G474700, Sobic.004G088501, Sobic.006G232800, Sobic.001G416800, Sobic.003G129100, Sobic.004G069600, Sobic.002G060600, Sobic.004G015600, Sobic.009G193700, Sobic.001G276550, Sobic.008G181200,
Sobic.002G071300, Sobic.004G046100, Sobic.002G186900, Sobic.002G181450, Sobic.009G067600, Sobic.006G159900, Sobic.006G140500, Sobic.007G030800, Sobic.005G028400, Sobic.007G000800, Sobic.007G129100, Sobic.010G036200, Sobic.009G111050, Sobic.001G430800, Sobic.001G058700, Sobic.008G065866, Sobic.009G217400, Sobic.003G325300, Sobic.002G082900, Sobic.007G090445, Sobic.001G391200, Sobic.002G191900, Sobic.002G071700, Sobic.007G162800, Sobic.006G238700,
Sobic.003G220700, Sobic.001G137500, Sobic.010G180500, Sobic.004G287300, Sobic.001G273650, Sobic.008G083000, Sobic.006G227200, Sobic.002G340700, Sobic.003G038100, Sobic.010G072100, Sobic.010G001900, Sobic.004G322500, Sobic.K008000, Sobic.006G095100, Sobic.007G227401, Sobic.001G457800, Sobic.001G425100, Sobic.001G159300, Sobic.004G174000, Sobic.007G106600, Sobic.007G186500, Sobic.009G028500, Sobic.001G501701, Sobic.010G193000, Sobic.002G086200,
Sobic.001G542400, Sobic.001G070200, Sobic.004G287200, Sobic.005G034100, Sobic.001G292900, Sobic.010G093100, Sobic.003G355000, Sobic.003G248500, Sobic.008G068800, Sobic.008G116800, Sobic.009G224800, Sobic.004G282100, Sobic.009G228300, Sobic.002G231900, Sobic.002G289701, Sobic.008G106301, Sobic.003G400000, Sobic.003G267100, Sobic.007G160400, Sobic.002G063700, Sobic.008G191500, Sobic.003G095500, Sobic.002G421900, Sobic.002G214900, Sobic.001G048300,
Sobic.002G208400, Sobic.005G109101, Sobic.005G164100, Sobic.002G328100, Sobic.003G212300, Sobic.008G109200, Sobic.010G176300, Sobic.003G436300, Sobic.004G129100, Sobic.009G220200, Sobic.009G052700, Sobic.003G427600, Sobic.005G015300, Sobic.007G033200, Sobic.003G079800, Sobic.004G260800, Sobic.007G085001, Sobic.008G014400, Sobic.006G278200, Sobic.003G196900, Sobic.009G034700, Sobic.008G020400, Sobic.007G201000, Sobic.004G046850, Sobic.002G406000,
Sobic.010G060300, Sobic.009G112800, Sobic.007G067616, Sobic.002G210300, Sobic.004G043500, Sobic.006G085200, Sobic.004G102100, Sobic.008G177200, Sobic.003G106300, Sobic.006G214101, Sobic.006G075600, Sobic.009G054700, Sobic.001G028000, Sobic.008G167401, Sobic.001G048100, Sobic.010G197900, Sobic.003G053001, Sobic.001G133000, Sobic.002G400101, Sobic.005G034900, Sobic.002G111500, Sobic.003G004800, Sobic.007G195800, Sobic.002G379300, Sobic.001G371500,
Sobic.003G420400, Sobic.009G042100, Sobic.007G221000, Sobic.008G120132, Sobic.010G015700, Sobic.003G312500, Sobic.001G257200, Sobic.004G246950, Sobic.006G077100, Sobic.006G278300, Sobic.006G206600, Sobic.009G114600, Sobic.003G330400, Sobic.002G037300, Sobic.008G063500, Sobic.008G078900, Sobic.005G166432, Sobic.006G246500, Sobic.004G006400, Sobic.009G077700, Sobic.006G103200, Sobic.003G064800, Sobic.002G111100, Sobic.001G150600, Sobic.003G401800,
Sobic.002G061300, Sobic.002G079700, Sobic.009G209001, Sobic.003G055900, Sobic.003G443100, Sobic.004G062200, Sobic.009G133800, Sobic.002G402600, Sobic.007G030700, Sobic.010G177000, Sobic.002G021600, Sobic.007G168700, Sobic.010G060232, Sobic.001G371200, Sobic.007G066608, Sobic.003G358300, Sobic.007G090430, Sobic.010G277800, Sobic.002G412800, Sobic.001G397000, Sobic.010G186900, Sobic.010G219600, Sobic.001G014900, Sobic.006G065200, Sobic.001G307600,
Sobic.006G237200, Sobic.001G538275, Sobic.007G225400, Sobic.001G483600, Sobic.010G105300, Sobic.006G105800, Sobic.007G129401, Sobic.010G189366, Sobic.K004100, Sobic.002G320100, Sobic.001G185450, Sobic.009G045500, Sobic.002G281400, Sobic.006G067300, Sobic.002G208700, Sobic.004G213200, Sobic.006G093550, Sobic.003G074801, Sobic.002G070400, Sobic.002G229900, Sobic.002G382001, Sobic.003G182400, Sobic.009G114000, Sobic.005G175000, Sobic.005G098900,
Sobic.001G260850, Sobic.005G221100, Sobic.003G310500, Sobic.001G086700, Sobic.001G164900, Sobic.004G144400, Sobic.006G003300, Sobic.009G141700, Sobic.009G191600, Sobic.001G417900, Sobic.010G258300, Sobic.001G080000, Sobic.003G300000, Sobic.008G009100, Sobic.001G085700, Sobic.010G023500, Sobic.007G137600, Sobic.001G056800, Sobic.006G259900, Sobic.003G234400, Sobic.002G181000, Sobic.007G192600, Sobic.010G153000, Sobic.010G274400, Sobic.001G187700,
Sobic.001G345000, Sobic.010G120300, Sobic.009G137600, Sobic.010G186200, Sobic.005G112066, Sobic.001G106800, Sobic.001G094000, Sobic.005G137000, Sobic.001G040500, Sobic.004G014900, Sobic.005G023900, Sobic.001G082200, Sobic.003G145800, Sobic.003G304900, Sobic.002G063600, Sobic.004G226800, Sobic.009G181000, Sobic.008G031800, Sobic.002G386500, Sobic.003G236900, Sobic.006G032700, Sobic.010G050800, Sobic.001G022200, Sobic.007G027400, Sobic.008G014500,
Sobic.006G200300, Sobic.008G151000, Sobic.001G068301, Sobic.002G022100, Sobic.003G203866, Sobic.003G041300, Sobic.002G164300, Sobic.002G335400, Sobic.002G371300, Sobic.006G047900, Sobic.007G134300, Sobic.010G007500, Sobic.010G100650, Sobic.010G117800, Sobic.007G216700, Sobic.001G048832, Sobic.005G022500, Sobic.003G007200, Sobic.007G157550, Sobic.001G298800, Sobic.002G276400, Sobic.010G155500, Sobic.001G276200, Sobic.008G133700, Sobic.009G175100,
Sobic.009G137700, Sobic.004G339400, Sobic.002G364100, Sobic.003G243100, Sobic.003G057700, Sobic.001G543300, Sobic.008G188800, Sobic.003G196300, Sobic.009G039000, Sobic.006G029400, Sobic.001G280000, Sobic.008G188000, Sobic.010G101350, Sobic.006G245000, Sobic.006G094600, Sobic.004G043001, Sobic.010G143633, Sobic.010G178800, Sobic.003G070900, Sobic.004G161600, Sobic.001G207500, Sobic.005G143900, Sobic.010G168800, Sobic.007G146400, Sobic.007G059100,
Sobic.010G131500, Sobic.010G105050, Sobic.010G191700, Sobic.001G217000, Sobic.001G056700, Sobic.006G276900, Sobic.004G156200, Sobic.001G112500, Sobic.010G158500, Sobic.006G192150, Sobic.008G065800, Sobic.002G055400, Sobic.010G176500, Sobic.001G323701, Sobic.002G259900, Sobic.006G058400, Sobic.001G267950, Sobic.003G408300, Sobic.002G159100, Sobic.007G080200, Sobic.009G206250, Sobic.001G137050, Sobic.001G222400, Sobic.003G094000, Sobic.008G149800,
Sobic.010G114400, Sobic.007G067600, Sobic.001G202600, Sobic.003G232332, Sobic.008G134500, Sobic.005G114400, Sobic.005G091400, Sobic.002G407000, Sobic.007G167200, Sobic.010G188900, Sobic.007G000200, Sobic.001G261513, Sobic.006G091100, Sobic.009G136000, Sobic.003G336000, Sobic.006G223001, Sobic.002G222200, Sobic.002G357950, Sobic.007G126900, Sobic.004G189100, Sobic.001G002400, Sobic.002G111600, Sobic.002G109100, Sobic.009G074700, Sobic.010G267100,
Sobic.010G006400, Sobic.007G195900, Sobic.009G079925, Sobic.010G154600, Sobic.001G299100, Sobic.005G162500, Sobic.002G155500, Sobic.010G144900, Sobic.007G072600, Sobic.008G022800, Sobic.005G116601, Sobic.001G216200, Sobic.009G102400, Sobic.006G029700, Sobic.002G398500, Sobic.004G154466, Sobic.001G210200, Sobic.001G042200, Sobic.003G204200, Sobic.002G361200, Sobic.010G007000, Sobic.009G057800, Sobic.007G066600, Sobic.001G233100, Sobic.003G003700,
Sobic.008G068500, Sobic.010G248800, Sobic.004G237500, Sobic.005G202800, Sobic.009G092900, Sobic.009G068600, Sobic.008G059300, Sobic.007G217100, Sobic.008G167600, Sobic.006G177100, Sobic.002G062300, Sobic.010G071650, Sobic.010G246300, Sobic.010G115450, Sobic.006G250400, Sobic.004G013100, Sobic.008G179600, Sobic.002G262000, Sobic.007G041400, Sobic.001G419801, Sobic.004G016800, Sobic.001G110150, Sobic.002G376800, Sobic.003G254600, Sobic.003G100800,
Sobic.002G290100, Sobic.006G196400, Sobic.006G005000, Sobic.009G088300, Sobic.002G389900, Sobic.006G232900, Sobic.001G101200, Sobic.004G092900, Sobic.003G401500, Sobic.010G149600, Sobic.002G196500, Sobic.010G115900, Sobic.006G015800, Sobic.006G183100, Sobic.005G098700, Sobic.004G253800, Sobic.010G052200, Sobic.001G527550, Sobic.002G095100, Sobic.003G104800, Sobic.010G099000, Sobic.001G251650, Sobic.003G000150, Sobic.003G126800, Sobic.003G345100,
Sobic.002G188400, Sobic.010G176800, Sobic.002G346100, Sobic.004G184800, Sobic.008G014900, Sobic.004G145550, Sobic.006G248400, Sobic.003G344800, Sobic.002G368800, Sobic.002G173800, Sobic.010G222800, Sobic.002G319832, Sobic.006G144101, Sobic.003G282901, Sobic.005G129201, Sobic.005G173100, Sobic.003G438100, Sobic.005G051200, Sobic.003G332700, Sobic.002G331100, Sobic.004G166800, Sobic.008G107600, Sobic.008G086700, Sobic.003G013950, Sobic.006G113000,
Sobic.002G097500, Sobic.001G485300, Sobic.002G348400, Sobic.010G105600, Sobic.003G211200, Sobic.003G186000

Regulon: Sobic.002G050700 targets
